MapMan bin: Protein modification > phosphorylation > atypical protein kinase (ABC1)
Species: Acer truncatum
Database: MapMan bin assignment (PLAZA 5.0)
Identifier: 18.4.22
Parent bin: Protein modification > phosphorylation

Genes assigned to this bin (16):
- Atru.chr12.26
- Atru.chr6.3403
- Atru.chr10.2025
- Atru.chr12.1226
- Atru.chr12.734
- Atru.chr12.193
- Atru.chr9.1016
- Atru.chr4.398
- Atru.chr7.2628
- Atru.chr7.2677
- Atru.chr13.3
- Atru.chr6.3402
- Atru.chr4.1760
- Atru.BG.5.p
- Atru.chr13.1952
- Atru.chr5.839
